A KEGG organism pathway
Organism: Pandoraea sputorum (Prokaryotes > Bacteria > Betaproteobacteria > Pandoraea)
The steps and any description are KEGG's general ones. This genome's genes are matched to them by orthology.
Only part of this genome's gene assignments is listed here.

Reaction sequence 1
Step 1: Nitrate <=> Nitrite. Nitrite + Acceptor + H2O <=> Nitrate + Reduced acceptor (R00798, EC 1.7.99.-). Catalysed by assimilatory nitrate reductase catalytic subunit: NA29_23260.
Step 2: Nitrite => Ammonia. Ammonia + 3 NAD+ + 2 H2O <=> Nitrite + 3 NADH + 3 H+ (R00787, EC 1.7.1.4). Catalysed by nitrite reductase [NAD(P)H] small subunit: NA29_23265; nitrite reductase [NAD(P)H] large subunit: NA29_23270. Alternatively: Ammonia + 3 NADP+ + 2 H2O <=> Nitrite + 3 NADPH + 3 H+ (R00789, EC 1.7.1.4). Catalysed by nitrite reductase [NAD(P)H] small subunit: NA29_23265; nitrite reductase [NAD(P)H] large subunit: NA29_23270.

Further reactions
Ammonia => L-Glutamine. ATP + L-Glutamate + Ammonia <=> ADP + Orthophosphate + L-Glutamine (R00253, EC 6.3.1.2). Catalysed by glutamine synthetase: NA29_08510, NA29_18150.
L-Glutamate <=> Ammonia. L-Glutamate + NAD+ + H2O <=> 2-Oxoglutarate + Ammonia + NADH + H+ (R00243, EC 1.4.1.2, 1.4.1.3). Catalysed by glutamate dehydrogenase (NAD(P)+): NA29_08745; glutamate dehydrogenase: NA29_11200.
L-Glutamate <=> Ammonia. L-Glutamate + NADP+ + H2O <=> 2-Oxoglutarate + Ammonia + NADPH + H+ (R00248, EC 1.4.1.13, 1.4.1.3, 1.4.1.4). Catalysed by glutamate dehydrogenase (NAD(P)+): NA29_08745; glutamate dehydrogenase (NADP+): NA29_04380; glutamate synthase (NADPH) large chain: NA29_02520; glutamate synthase (NADPH) small chain: gltD (NA29_02515).
L-Glutamine => L-Glutamate. 2 L-Glutamate + NADP+ <=> L-Glutamine + 2-Oxoglutarate + NADPH + H+ (R00114, EC 1.4.1.13). Catalysed by glutamate synthase (NADPH) large chain: NA29_02520; glutamate synthase (NADPH) small chain: gltD.
CO2 => HCO3-. HCO3- + H+ <=> CO2 + H2O (R10092, EC 4.2.1.1). Catalysed by carbonic anhydrase: NA29_16385.
Formamide => Ammonia + Formate. Formamide + H2O <=> Formate + Ammonia (R00524, EC 3.5.1.49). Catalysed by formamidase: NA29_04375.

Other genes on the map
NA29_12510: MFS transporter, NNP family, nitrate/nitrite transporter [K02575]

Name of this pathway: Nitrogen metabolism - Pandoraea sputorum
KEGG pathway pspu00910
Class: Metabolism > Energy metabolism

Modules complete in this genome
Assimilatory nitrate reduction, nitrate => ammonia (M00531)
